One subsystem of EMBL GEMs Nocardia amikacinitolerans NBRC 108937, a genome-scale metabolic model of Nocardia amikacinitolerans NBRC 108937: 3 reactions and 3 genes.
The model file names no subsystems; reactions are grouped by the subsystem or pathway that their identifiers have in BiGG, VMH, KEGG or MetaCyc, so a group may be only a fragment of its pathway.

reaction | equation | compartment | EC | gene rule | PMID
Adenylate kinase (Inorganic triphosphate) | AMP + Inorganic triphosphate ⇌ ADP + Diphosphate | cytosol | 2.7.4.3 | WP_067785195.1 | -
CTP synthase  NH3 | ATP + Ammonium + UTP → ADP + CTP + 2 H+ + Phosphate | cytosol | 6.3.4.2 | WP_067788241.1 | -
5-Methylcytosine aminohydrolase | H+ + H2O + 5-Methylcytosine ⇌ Ammonium + Thymine | cytosol | 3.5.4.1 | WP_067789688.1 | -

Genes: WP_067785195.1, WP_067788241.1, WP_067789688.1

Subsystem: Nucleotide Metabolism